7,8-dihydroneopterin triphosphate biosynthesis in Hornefia butyriciproducens

Class: Cofactor biosynthesis. Proteins placed by automatic annotation (unreviewed entries).

Sub-pathway: 7,8-dihydroneopterin triphosphate from GTP
Step 1 of 1: GTP cyclohydrolase I (EC 3.5.4.16). Genes: folE2 (FYJ64_01505, A0A6L5Y5C2)
  GTP + H2O = 7,8-dihydroneopterin 3'-triphosphate + formate + H(+) [RHEA:17473]
